Organism: Pseudocercospora fuligena. Proteins placed by automatic annotation (unreviewed entries).

Sub-pathway: lanosterol from farnesyl diphosphate
Step 1 of 3: squalene synthase (EC 2.5.1.21). Genes: HII31_05666 (A0A8H6RIC3)
  2 (2E,6E)-farnesyl diphosphate + NADPH + H(+) = squalene + 2 diphosphate + NADP(+) [RHEA:32295]
  2 (2E,6E)-farnesyl diphosphate + NADH + H(+) = squalene + 2 diphosphate + NAD(+) [RHEA:32299]
Step 2 of 3: squalene monooxygenase (EC 1.14.14.17). Genes: HII31_05200 (A0A8H6RNS6)
  squalene + reduced [NADPH--hemoprotein reductase] + O2 = (S)-2,3-epoxysqualene + oxidized [NADPH--hemoprotein reductase] + H2O + H(+) [RHEA:25282]

Pathway: lanosterol biosynthesis (terpene metabolism) in Pseudocercospora fuligena.
